Pathway: Oxidative phosphorylation - Xanthomonas hydrangeae
KEGG pathway xhd00190
Organism: Xanthomonas hydrangeae (Prokaryotes > Bacteria > other Gammaproteobacteria > Xanthomonas)
The steps and any description are KEGG's general ones. This genome's genes are matched to them by orthology.
Class: Metabolism > Energy metabolism

Reactions
  Succinate + Quinone => Fumarate + Hydroquinone. Quinone + Succinate <=> Hydroquinone + Fumarate (R02164, EC 1.3.5.1). Catalysed by succinate dehydrogenase flavoprotein subunit: sdhA (LMG31886_20330); succinate dehydrogenase iron-sulfur subunit: sdhB (LMG31886_20350); succinate dehydrogenase cytochrome b subunit: sdhC (LMG31886_20310); succinate dehydrogenase membrane anchor subunit: LMG31886_20320.
  Ubiquinone + NADH + H+ => Ubiquinol + NAD+. Ubiquinone + NADH + H+ + 4 H+ <=> Ubiquinol + NAD+ + 4 H+ (R11945, EC 7.1.1.2). Catalysed by NADH-quinone oxidoreductase subunit A: ndhC (LMG31886_16420); NADH-quinone oxidoreductase subunit B: nuoB (LMG31886_16430); NADH-quinone oxidoreductase subunit C: ndhJ (LMG31886_16440); NADH-quinone oxidoreductase subunit D: nuoD (LMG31886_16450); NADH-quinone oxidoreductase subunit E: nqo2 (LMG31886_16460); NADH-quinone oxidoreductase subunit F: nuoF (LMG31886_16470); NADH-quinone oxidoreductase subunit G: nqo3 (LMG31886_16480); NADH-quinone oxidoreductase subunit H: nuoH (LMG31886_16490); NADH-quinone oxidoreductase subunit I: nuoI (LMG31886_16500); NADH-quinone oxidoreductase subunit J: nuoJ (LMG31886_16510); NADH-quinone oxidoreductase subunit K: nuoK (LMG31886_16520); NADH-quinone oxidoreductase subunit L: ndhB (LMG31886_16530); NADH-quinone oxidoreductase subunit M: nuoM (LMG31886_16540); NADH-quinone oxidoreductase subunit N: nuoN (LMG31886_16550).

Other genes on the map
  yjlD (LMG31886_39600): NADH dehydrogenase-like protein YjlD [K03885; EC 1.6.5.9]
  petA (LMG31886_18400): Ubiquinol-cytochrome c reductase iron-sulfur subunit [K00411; EC 7.1.1.8]
  petB (LMG31886_18410): Cytochrome b [K00412]
  petC (LMG31886_18420): Ammonia monooxygenase gamma subunit [K00413]
  ctaB (LMG31886_40160): Protoheme IX farnesyltransferase [K02257; EC 2.5.1.141]
  cyoD (LMG31886_30720): Cytochrome bo(3) ubiquinol oxidase subunit 4 [K02300]
  ctaE (LMG31886_40210): Cytochrome c oxidase subunit 3 [K02276; EC 7.1.1.9]
  ctaD (LMG31886_40240): Cytochrome c oxidase subunit 1 [K02274; EC 7.1.1.9]
  LMG31886_40250: hypothetical protein [K02275; EC 7.1.1.9]
  ctaG (LMG31886_40220): Cytochrome c oxidase assembly protein CtaG [K02258]
  ctaA (LMG31886_40170): Heme A synthase [K02259; EC 1.17.99.9]
  cyoC (LMG31886_30730): Cytochrome bo(3) ubiquinol oxidase subunit 3 [K02299]
  cyoB (LMG31886_30740): Cytochrome bo(3) ubiquinol oxidase subunit 1 [K02298; EC 7.1.1.3]
  cyoA (LMG31886_30750): Cytochrome bo(3) ubiquinol oxidase subunit 2 [K02297; EC 7.1.1.3]
  appC (LMG31886_13730): Cytochrome bd-II ubiquinol oxidase subunit 1 [K00425; EC 7.1.1.7]
  cydA (LMG31886_19390): Cytochrome bd ubiquinol oxidase subunit 1 [K00425; EC 7.1.1.7]
  cydB_1 (LMG31886_13740): Cytochrome bd-I ubiquinol oxidase subunit 2 [K00426; EC 7.1.1.7]
  cydB_2 (LMG31886_19380): Cytochrome bd-I ubiquinol oxidase subunit 2 [K00426; EC 7.1.1.7]
  LMG31886_19370: hypothetical protein [K00424; EC 7.1.1.7]
  LMG31886_26260: Cytochrome c2 [K08738]
  atpA (LMG31886_37380): ATP synthase subunit alpha [K02111; EC 7.1.2.2, 7.2.2.1]
  atpD1 (LMG31886_37360): ATP synthase subunit beta 1 [K02112; EC 7.1.2.2, 7.2.2.1]
  atpG (LMG31886_37370): ATP synthase gamma chain [K02115]
  atpH_1 (LMG31886_37390): ATP synthase subunit delta [K02113]
  atpC_1 (LMG31886_07520): ATP synthase epsilon chain [K02114]
  atpC_2 (LMG31886_37350): ATP synthase epsilon chain [K02114]
  atpB (LMG31886_37420): ATP synthase subunit a [K02108]
  atpF (LMG31886_37400): ATP synthase subunit b [K02109]
  atpH_2 (LMG31886_37410): ATP synthase subunit c [K02110]
  ppa (LMG31886_09330): Inorganic pyrophosphatase [K01507; EC 3.6.1.1]
  ppk (LMG31886_33060): Polyphosphate kinase [K00937; EC 2.7.4.1]
  LMG31886_34060: Polyphosphate:ADP phosphotransferase [K22468; EC 2.7.4.34]

Modules complete in this genome
  Cytochrome bd ubiquinol oxidase (M00153)
  NADH:quinone oxidoreductase, prokaryotes (M00144)
  Succinate dehydrogenase, prokaryotes (M00149)
  Cytochrome bc1 complex respiratory unit (M00151)
  Cytochrome c oxidase, prokaryotes (M00155)
  Cytochrome o ubiquinol oxidase (M00417)
  F-type ATPase, prokaryotes and chloroplasts (M00157)
